Nucleotide metabolism > purines > ribonucleotide (RN) anabolism > adenylosuccinate synthase
Fragaria vesca, MapMan bin assignment (PLAZA 5.0)

Identifier: 6.1.1.10
Parent bin: Nucleotide metabolism > purines > ribonucleotide (RN) anabolism

Genes assigned to this bin (3):
- FvH4_2g02690
- FvH4_7g07930
- FvH4_7g07940
